Glyoxylate and dicarboxylate metabolism - Staphylococcus saccharolyticus
KEGG pathway ssac00630
Organism: Staphylococcus saccharolyticus (Prokaryotes > Bacteria > Bacilli > Staphylococcus)
Genes are placed on KEGG's reference pathway by orthology. The organism may not use every step.
Class: Metabolism > Carbohydrate metabolism

## Reactions
  Acetyl-CoA => Acetoacetyl-CoA. 2 Acetyl-CoA <=> CoA + Acetoacetyl-CoA (R00238, EC 2.3.1.9). Catalysed by acetyl-CoA C-acetyltransferase: I6I31_04540.
  2-Phosphoglycolate => Glycolate. 2-Phosphoglycolate + H2O <=> Glycolate + Orthophosphate (R01334, EC 3.1.3.18). Catalysed by phosphoglycolate phosphatase: I6I31_05550.
  Hydrogen peroxide => Oxygen. 2 Hydrogen peroxide <=> Oxygen + 2 H2O (R00009, EC 1.11.1.6). Catalysed by catalase: I6I31_08780.
  Glycine => L-Serine. 5,10-Methylenetetrahydrofolate + Glycine + H2O <=> Tetrahydrofolate + L-Serine (R00945, EC 2.1.2.1). Catalysed by glycine hydroxymethyltransferase: I6I31_00600.
  Hydroxypyruvate => D-Glycerate. D-Glycerate + NAD+ <=> Hydroxypyruvate + NADH + H+ (R01388, EC 1.1.1.26). Catalysed by glyoxylate reductase: I6I31_06955.
  Glycine => Ammonia. Glycine + Tetrahydrofolate + NAD+ <=> 5,10-Methylenetetrahydrofolate + Ammonia + CO2 + NADH + H+ (R01221, EC 1.4.1.27). Catalysed by glycine cleavage system P protein (glycine dehydrogenase) subunit 1: gcvPA (I6I31_09755); glycine cleavage system P protein (glycine dehydrogenase) subunit 2: gcvPB (I6I31_09750); dihydrolipoyl dehydrogenase: lpdA (I6I31_07705), lpdA (I6I31_09650); glycine cleavage system T protein (aminomethyltransferase): gcvT (I6I31_09760); glycine cleavage system H protein: gcvH (I6I31_06820).
  Acetyl-CoA + Oxaloacetate <=> Citrate. Citrate + CoA <=> Acetyl-CoA + H2O + Oxaloacetate (R00351, EC 2.3.3.5). Catalysed by 2-methylcitrate synthase: I6I31_10450.
  Citrate <=> cis-Aconitate. Citrate <=> cis-Aconitate + H2O (R01325, EC 4.2.1.3). Catalysed by aconitate hydratase A / 2-methylisocitrate dehydratase: acnA (I6I31_08855).
  cis-Aconitate <=> Isocitrate. Isocitrate <=> cis-Aconitate + H2O (R01900, EC 4.2.1.3). Catalysed by aconitate hydratase A / 2-methylisocitrate dehydratase: acnA.
  Glycolaldehyde <=> Glycolate. Glycolaldehyde + NAD+ + H2O <=> Glycolate + NADH + H+ (R01333, EC 1.2.1.21). Catalysed by lactaldehyde dehydrogenase / glycolaldehyde dehydrogenase: I6I31_02340.
  Glycolate <=> Glyoxylate. Glycolate + NAD+ <=> Glyoxylate + NADH + H+ (R00717, EC 1.1.1.26). Catalysed by glyoxylate reductase: I6I31_06955.
  L-Glutamate => L-Glutamine. ATP + L-Glutamate + Ammonia <=> ADP + Orthophosphate + L-Glutamine (R00253, EC 6.3.1.2). Catalysed by glutamine synthetase: glnA (I6I31_08655).
  D-Glycerate => 2-Phospho-D-glycerate. D-Glycerate + ATP <=> 2-Phospho-D-glycerate + ADP (R08572, EC 2.7.1.165). Catalysed by glycerate 2-kinase: I6I31_06455.

## Modules complete in this genome
  Glycine cleavage system (M00621)
